Organism: Chryseobacterium limigenitum. Proteins placed by automatic annotation (unreviewed entries).

Member: 3-deoxy-8-phosphooctulonate synthase (EC 2.5.1.55). Genes: SAMN05216324_101176 (A0A1K2IC97)
  D-arabinose 5-phosphate + phosphoenolpyruvate + H2O = 3-deoxy-alpha-D-manno-2-octulosonate-8-phosphate + phosphate [RHEA:14053]

Pathway: lipopolysaccharide biosynthesis (bacterial outer membrane biogenesis) in Chryseobacterium limigenitum.
